Purine nucleoside salvage in Anaerobranca gottschalkii DSM 13577

Class: Purine metabolism. Proteins placed by automatic annotation (unreviewed entries).

Member: purine-nucleoside phosphorylase (EC 2.4.2.1). Genes: SAMN03080614_100150 (A0A1H9Y128), SAMN03080614_100149 (A0A1H9Y1D7)
  a purine 2'-deoxy-D-ribonucleoside + phosphate = a purine nucleobase + 2-deoxy-alpha-D-ribose 1-phosphate [RHEA:36431]
